Organism: Solanum tuberosum
Source: MapMan bin assignment (Mercator4 v7, UniTato)

Genes assigned to this bin (1):
- Soltu.DM.03G037560

MapMan bin: 10 > 11 > 1 > 12 > 2
Identifier: 10.11.1.12.2
Parent bin: Phytohormone action > signalling peptides > NCRP (non-cysteine-rich-peptide) category > PSY-peptide activity
